Pathway: Quorum sensing - Micrococcus lylae
KEGG pathway mly02024
Organism: Micrococcus lylae (Prokaryotes > Bacteria > Actinomycetota > Micrococcus)
Projected from a reference pathway through KEGG orthologs, so not all of it need apply to this organism.
Class: Cellular Processes > Cellular community - prokaryotes

Quorum sensing (QS) is a regulatory system that allows bacteria to share information about cell density and adjust gene expression accordingly. All QS bacteria produce and release chemical signal molecules called autoinducers (AIs) that increase in concentration as a function of cell density. The most commonly studied AIs belong to one of the following three categories: acylated homoserine lactones, also referred to as AI-1, used by Gram-negative bacteria; peptide signals, used by Gram-positive bacteria; and AI-2, used by both Gram-negative and Gram-positive bacteria. QS can be divided into at least 4 steps: production of AIs by the bacterial cell; release of AIs, either actively or passively, into the surrounding environment; recognition of AIs by specific receptors; and leading to changes in gene regulation once they exceed a threshold concentration. The processes controlled by QS include virulence, competence, conjugation, antibiotic production, motility, sporulation, and biofilm formation.

Genes
CJ228_000480: long-chain fatty acid--CoA ligase [K01897; EC 6.2.1.3]
CJ228_002160: peptide/nickel transport system substrate-binding protein [K02035]
ftsY (CJ228_002440): signal recognition particle-docking protein FtsY [K03110]
ffh (CJ228_002450): signal recognition particle protein [K03106; EC 3.6.5.4]
ribD (CJ228_003150): bifunctional diaminohydroxyphosphoribosylaminopyrimidine deaminase/5-amino-6-(5-phosphoribosylamino)uracil reductase RibD [K11752; EC 3.5.4.26, 1.1.1.193]
CJ228_003200: chorismate-binding protein [K01657; EC 4.1.3.27]
secG (CJ228_003420): preprotein translocase subunit SecG [K03075]
yajC (CJ228_004165): preprotein translocase subunit YajC [K03210]
CJ228_004670: 3-deoxy-7-phosphoheptulonate synthase class II [K01626; EC 2.5.1.54]
CJ228_004690: long-chain fatty acid--CoA ligase [K01897; EC 6.2.1.3]
secA (CJ228_005075): preprotein translocase subunit SecA [K03070; EC 7.4.2.8]
CJ228_005430: peptide/nickel transport system ATP-binding protein [K02031, K02032]
secY (CJ228_006090): preprotein translocase subunit SecY [K03076]
secE (CJ228_006265): preprotein translocase subunit SecE [K03073]
CJ228_006795: Crp/Fnr family transcriptional regulator [K10914]
CJ228_008825: bacterial/archaeal transporter family-2 protein [K09936]
CJ228_008915: bacterial/archaeal transporter family-2 protein [K09936]
yidC (CJ228_009405): membrane protein insertase YidC [K03217]
CJ228_011695: serine protease [K14645; EC 3.4.21.-]
CJ228_011700: serine protease [K14645; EC 3.4.21.-]

Compounds on the reference map, across all species
Oxygen; Orthophosphate; Sulfate; Succinate semialdehyde; 4-Aminobutanoate; L-Noradrenaline; L-Adrenaline; L-Fucose; N-Butyryl-L-homoserine lactone; N-(3-Oxooctanoyl)homoserine lactone; N-Heptanoylhomoserine lactone; N-(3-Hydroxy-7-cis-tetradecenoyl)homoserine lactone; 2-Heptyl-3-hydroxy-quinolone; AI-2; 3',5'-Cyclic diGMP; CAI-1; N-Acyl-L-homoserine lactone; cis-11-Methyl-2-dodecenoic acid; 2-Heptyl-4(1H)-quinolone; N-(4-Coumaroyl)-L-homoserine lactone; (4S)-4-Hydroxy-5-phosphooxypentane-2,3-dione; N-(3-Hydroxybutanoyl)-L-homoserine lactone; N-Hexanoyl-L-homoserine lactone; N-(3-Oxohexanoyl)-L-homoserine lactone; N-Octanoyl-L-homoserine lactone; N-3-Hydroxyoctanoyl-L-homoserine lactone; N-3-Oxo-dodecanoyl-L-homoserine lactone; cis-2-Dodecenoic acid; AIP-1; CSP; CSP; Blp; SHP2; SHP3; cCF10; iCF10; cAD1; iAD1; ComX pheromone; PhrA pentapeptide; PhrC pentapeptide; PhrE pentapeptide; PhrF pentapeptide; PhrG pentapeptide; PhrH pentapeptide; PhrK pentapeptide; NprX peptide; PapR peptide; AIP-2; AIP-3; AIP-4; AgrD peptide; AgrD1 peptide; GBAP; R-THMF
